Cutin, suberine and wax biosynthesis - Mycolicibacterium smegmatis MC2 155
KEGG pathway msb00073
Organism: Mycolicibacterium smegmatis MC2 155 (Prokaryotes > Bacteria > Actinomycetota > Mycolicibacterium)
Derived from the reference map by orthology, which does not show that the pathway is active here.
Class: Metabolism > Lipid metabolism

Reactions:
- Long-chain acyl-CoA + Primary alcohol => Wax ester. Long-chain acyl-CoA + Long-chain alcohol <=> CoA + Wax ester (R13459, EC 2.3.1.75). Catalysed by wax synthase / diacylglycerol O-acyltransferase: LJ00_01455, LJ00_09395, LJ00_19555, LJ00_19615, LJ00_21300, LJ00_23265, LJ00_25925, LJ00_31260.
- Long-chain acyl-CoA => Long-chain alcohol. Long-chain acyl-CoA + 2 NADPH + 2 H+ <=> Long-chain alcohol + 2 NADP+ + CoA (R10104, EC 1.2.1.84). Catalysed by alcohol-forming fatty acyl-CoA reductase: LJ00_08110.
